Tricarboxylic acid cycle in Paenibacillus etheri

Class: Carbohydrate metabolism. Proteins placed by automatic annotation (unreviewed entries).

Sub-pathway: oxaloacetate from (S)-malate (quinone route)
Step 1 of 1: malate dehydrogenase (quinone) (EC 1.1.5.4). Genes: mqo (UQ64_16420, A0A0W1AXJ4)
  (S)-malate + a quinone = a quinol + oxaloacetate [RHEA:46012]

Sub-pathway: isocitrate from oxaloacetate
Step 1 of 2: citrate synthase (unknown stereospecificity) (EC 2.3.3.16); citrate (Si)-synthase (EC 2.3.3.1). Genes: UQ64_19630 (A0A0W1AWK9)
  oxaloacetate + acetyl-CoA + H2O = citrate + CoA + H(+) [RHEA:16845]
Step 2 of 2: aconitate hydratase (EC 4.2.1.3). Genes: UQ64_02800 (A0A0W1APT8)
  citrate = D-threo-isocitrate [RHEA:10336]

Sub-pathway: succinate from succinyl-CoA (ligase route)
Step 1 of 1: succinate--CoA ligase (ADP-forming) (EC 6.2.1.5); succinate--CoA ligase (GDP-forming) (EC 6.2.1.4). Genes: sucC (UQ64_12085, A0A0W1B1T6), sucD (UQ64_12090, A0A0W1B260)
  succinate + ATP + CoA = succinyl-CoA + ADP + phosphate [RHEA:17661]
  GTP + succinate + CoA = succinyl-CoA + GDP + phosphate [RHEA:22120]
